# Glycosaminoglycan biosynthesis - chondroitin sulfate / dermatan sulfate - Hippoglossus hippoglossus (Atlantic halibut)
KEGG pathway hhip00532
Organism: Hippoglossus hippoglossus (Atlantic halibut) (Eukaryotes > Animals > Fishes > other Teleostei)
The steps and any description are KEGG's general ones. This genome's genes are matched to them by orthology.
Class: Metabolism > Glycan biosynthesis and metabolism

Glycosaminoglycans (GAGs) are linear polysaccharide chains consisting of repeating disaccharide units and form proteglycans by covalently attaching to their core proteins. Chondroitin sulfate (CS) is a glycosaminoglycan with the disaccharide unit of beta-D-galactosamine (GalNAc) and beta-D-glucuronic acid (GlcA), and often modified with ester-linked sulfate at certain positions. Dermatan sulfate (DS) is a modified form of CS, in which a portion of D-glucuronate residues is epimerized to L-iduronates (IdoA). CS and DS are linked to serine residues in core proteins via a linkage tetrasaccharide formed by the transfer of xylose and three more residues. The assembly process of CS is initiated by transferring GalNAc residue to the linkage tetrasaccharide. The polymerization is catalyzed by bifunctional enzymes (chondroitin synthases) possessing both beta 1,3 glucuronosyltransferase and beta 1,4 N-acetylgalactosaminyltransferase activities. Chondroitin polymerization also requires the action of the chondroitin polymerizing factor. There are various O-sulfation patterns in CS and DS, where 4-O sulfation and 6-O sulfation of GalNAc and 2-O-sulfation of the uronic acids (GlcA / IdoA) are mainly found.

## Glycosaminoglycan biosynthesis, linkage tetrasaccharide (module M00057, complete in this genome)
Step 1: [Protein]-L-serine => (Xyl)1 (Ser)1. UDP-D-xylose + [Protein]-L-serine <=> UDP + G00154 (R05925, EC 2.4.2.26). Catalysed by protein xylosyltransferase: xylt1 (117763285), 117765974, xylt2 (117766725).
Step 2: (Xyl)1 (Ser)1 => (Gal)1 (Xyl)1 (Ser)1. UDP-D-galactose + G00154 <=> UDP + G00155 (R05926, EC 2.4.1.133). Catalysed by xylosylprotein 4-beta-galactosyltransferase: b4galt7 (117769158).
Step 3: (Gal)1 (Xyl)1 (Ser)1 => (Gal)2 (Xyl)1 (Ser)1. UDP-D-galactose + G00155 <=> UDP + G00156 (R05927, EC 2.4.1.134). Catalysed by galactosylxylosylprotein 3-beta-galactosyltransferase: b3galt6 (117761446).
Step 4: (Gal)2 (Xyl)1 (Ser)1 => (Gal)2 (GlcA)1 (Xyl)1 (Ser)1. UDP-D-glucuronate + G00156 <=> UDP + G00157 (R05928, EC 2.4.1.135). Catalysed by galactosylgalactosylxylosylprotein 3-beta-glucuronosyltransferase 3: b3gat3 (117751990).

## Glycosaminoglycan biosynthesis, chondroitin sulfate backbone (module M00058, complete in this genome)
Step 1: (Gal)2 (GlcA)1 (Xyl)1 (Ser)1 => (Gal)2 (GalNAc)1 (GlcA)1 (Xyl)1 (Ser)1. UDP-N-acetyl-D-galactosamine + G00157 <=> UDP + G00158 (R05929, EC 2.4.1.174). Catalysed by chondroitin sulfate N-acetylgalactosaminyltransferase 1/2: 117768538, csgalnact1a (117772080), csgalnact2 (117775771).
Step 2: (Gal)2 (GalNAc)1 (GlcA)1 (Xyl)1 (Ser)1 => (Gal)2 (GalNAc)1 (GlcA)2 (Xyl)1 (Ser)1. UDP-D-glucuronate + G00158 <=> UDP + G00159 (R05931, EC 2.4.1.226). Catalysed by chondroitin polymerizing factor: chpfa (117755004); chondroitin polymerizing factor 2: chpf2 (117754119); chondroitin sulfate synthase: chsy1 (117759504), chsy3 (117771893).
Step 3: (Gal)2 (GalNAc)1 (GlcA)2 (Xyl)1 (Ser)1 => (Gal)2 (GalNAc)2 (GlcA)2 (Xyl)1 (Ser)1. UDP-N-acetyl-D-galactosamine + G00159 <=> UDP + G00160 (R05932, EC 2.4.1.175). Catalysed by chondroitin polymerizing factor: chpfa; chondroitin sulfate synthase: chsy1, chsy3.

## Further reactions
- Chondroitin <=> Dermatan (R04104, EC 5.1.3.19). Catalysed by chondroitin-glucuronate 5-epimerase: 117753957, dse (117758084).

## Other genes on the map
- chst11 (117757414): carbohydrate sulfotransferase 11 isoform X1 [K01017; EC 2.8.2.5]
- chst13 (117761554): carbohydrate sulfotransferase 11 [K01017; EC 2.8.2.5]
- 117764546: carbohydrate sulfotransferase 11-like [K01017; EC 2.8.2.5]
- 117753114: carbohydrate sulfotransferase 3-like [K01020; EC 2.8.2.17]
- chst3a (117775725): carbohydrate sulfotransferase 3a [K01020; EC 2.8.2.17]
- usta (117758572): dermatan/chondrotin sulfate uronyl 2-O-sulfotransferase UST [K03193; EC 2.8.2.-]
- 117751755: carbohydrate sulfotransferase 12-like isoform X1 [K04742; EC 2.8.2.5]
- 117751756: carbohydrate sulfotransferase 12-like isoform X1 [K04742; EC 2.8.2.5]
- 117751758: carbohydrate sulfotransferase 12-like isoform X1 [K04742; EC 2.8.2.5]
- 117751759: carbohydrate sulfotransferase 12-like [K04742; EC 2.8.2.5]
- 117765837: carbohydrate sulfotransferase 12-like [K04742; EC 2.8.2.5]
- 117767442: carbohydrate sulfotransferase 12-like isoform X1 [K04742; EC 2.8.2.5]
- chst7 (117760697): carbohydrate sulfotransferase 7 [K04743; EC 2.8.2.17]
- chst14 (117760552): carbohydrate sulfotransferase 14 [K08105; EC 2.8.2.35]
- 117753118: carbohydrate sulfotransferase 15-like [K08106; EC 2.8.2.33]
- 117775723: carbohydrate sulfotransferase 15-like isoform X1 [K08106; EC 2.8.2.33]

## Modules complete in this genome
- Glycosaminoglycan biosynthesis, linkage tetrasaccharide (M00057)
- Glycosaminoglycan biosynthesis, chondroitin sulfate backbone (M00058)
